Gut microbiome atlas model msp_1199: Butanoate metabolism
Organism: unclassified Clostridiales 5 (metagenomic species pangenome msp_1199)
7 reactions.
The model file names no subsystems; reactions are grouped by the subsystem or pathway that their identifiers have in BiGG, VMH, KEGG or MetaCyc, so a group may be only a fragment of its pathway.

1. butyraldehyde:NAD+ oxidoreductase (CoA-acetylating), EC 1.2.1.10, 1.2.1.57
   NAD + CoA + Butanal -> NADH + H+ + Butyryl-CoA  (cytosol)

2. Butanoyl-CoA:acetate CoA-transferase, EC 2.8.3.8
   Acetate + Butyryl-CoA -> Acetyl-CoA + Butyrate  (cytosol)

3. acetyl-CoA: 4-hydroxybutanoate CoA transferase, EC 2.8.3.-
   Acetyl-CoA + 4-Hydroxybutanoate <-> Acetate + 4-Hydroxybutyryl-CoA  (cytosol)

4. 4-hydroxybutyryl-CoA dehydratase, EC 4.2.1.120
   4-Hydroxybutyryl-CoA <-> H2O + 3-Butenoyl-CoA  (cytosol)

5. Vinylacetyl-CoA delta3-delta2-isomerase, EC 5.3.3.3
   3-Butenoyl-CoA <-> Crotonyl-CoA  (cytosol)

6. 4-Hydroxybutanoate:NAD+ oxidoreductase, EC 1.1.1.61
   NADH + H+ + 4-Oxobutanoate -> NAD + 4-Hydroxybutanoate  (cytosol)

7. (S,S)-Butane-2,3-diol:NAD+ oxidoreductase, EC 1.1.1.76
   NADH + H+ + ACTN -> NAD + (S,S)-2,3-Butanediol  (cytosol)